DNA replication in Orientia chuto str. Dubai

Class: Genetic information processing. Proteins placed by automatic annotation (unreviewed entries).

Member: ribonucleoside-diphosphate reductase (EC 1.17.4.1). Genes: OCHUTO_0232 (A0A0F3MN44), OCHUTO_0233 (A0A0F3MNP4)
  a 2'-deoxyribonucleoside 5'-diphosphate + [thioredoxin]-disulfide + H2O = a ribonucleoside 5'-diphosphate + [thioredoxin]-dithiol [RHEA:23252]
